L-isoleucine biosynthesis in Streptococcus gallolyticus

Class: Amino-acid biosynthesis. Proteins placed by automatic annotation (unreviewed entries).

Sub-pathway: 2-oxobutanoate from L-threonine
Step 1 of 1: threonine ammonia-lyase (EC 4.3.1.19). Genes: ilvA (SAMN05660328_10834, A0A1I7J517)
  L-threonine = 2-oxobutanoate + NH4(+) [RHEA:22108]

Sub-pathway: L-isoleucine from 2-oxobutanoate
Step 1 of 4: acetolactate synthase (EC 2.2.1.6). Genes: SAMN05660328_10832 (A0A060RH77), SAMN05660328_10831 (A0A1I7J4W2)
  2 pyruvate + H(+) = (2S)-2-acetolactate + CO2 [RHEA:25249]
Step 2 of 4: ketol-acid reductoisomerase (NADP(+)) (EC 1.1.1.86); ketol-acid reductoisomerase [NAD(P)(+)] (EC 1.1.1.383). Genes: ilvC (SAMN05660328_10833, A0A1I7J4X0)
  (2R)-2,3-dihydroxy-3-methylbutanoate + NADP(+) = (2S)-2-acetolactate + NADPH + H(+) [RHEA:22068]
  (2R,3R)-2,3-dihydroxy-3-methylpentanoate + NADP(+) = (S)-2-ethyl-2-hydroxy-3-oxobutanoate + NADPH + H(+) [RHEA:13493]
Step 3 of 4: dihydroxy-acid dehydratase (EC 4.2.1.9). Genes: ilvD (SAMN05660328_10830, A0A139QPC2)
  (2R,3R)-2,3-dihydroxy-3-methylpentanoate = (S)-3-methyl-2-oxopentanoate + H2O [RHEA:27694]
  (2R)-2,3-dihydroxy-3-methylbutanoate = 3-methyl-2-oxobutanoate + H2O [RHEA:24809]
Step 4 of 4: branched-chain-amino-acid transaminase (EC 2.6.1.42). Genes: SAMN05660328_101535 (A0A1I7FQK4)
  L-valine + 2-oxoglutarate = 3-methyl-2-oxobutanoate + L-glutamate [RHEA:24813]
  L-leucine + 2-oxoglutarate = 4-methyl-2-oxopentanoate + L-glutamate [RHEA:18321]
  L-isoleucine + 2-oxoglutarate = (S)-3-methyl-2-oxopentanoate + L-glutamate [RHEA:24801]
